MapMan bin: Cell cycle organisation > mitosis and meiosis > meiotic recombination > meiotic double strand break processing > MRE11-RAD50-NBS1 (MRN) complex
Species: Lotus japonicus
Database: MapMan bin assignment (PLAZA 5.0)
Identifier: 13.3.5.3.1
Parent bin: Cell cycle organisation > mitosis and meiosis > meiotic recombination > meiotic double strand break processing
Child terms with annotated genes: Cell cycle organisation > mitosis and meiosis > meiotic recombination > meiotic double strand break processing > MRE11-RAD50-NBS1 (MRN) complex > component MRE11 (1); Cell cycle organisation > mitosis and meiosis > meiotic recombination > meiotic double strand break processing > MRE11-RAD50-NBS1 (MRN) complex > component RAD50 (1); Cell cycle organisation > mitosis and meiosis > meiotic recombination > meiotic double strand break processing > MRE11-RAD50-NBS1 (MRN) complex > component NBS1 (1)

Cell cycle organisation > mitosis and meiosis > meiotic recombination > meiotic double strand break processing > MRE11-RAD50-NBS1 (MRN) complex > component MRE11 (1):
- Lj3g0015043

Cell cycle organisation > mitosis and meiosis > meiotic recombination > meiotic double strand break processing > MRE11-RAD50-NBS1 (MRN) complex > component RAD50 (1):
- Lj6g0005100

Cell cycle organisation > mitosis and meiosis > meiotic recombination > meiotic double strand break processing > MRE11-RAD50-NBS1 (MRN) complex > component NBS1 (1):
LjContig00141g0007295
